KBase model GCF_000814825.1: Fatty acid biosynthesis
Organism: Berryella intestinalis
21 reactions and 12 genes.
The model file names no subsystems; reactions are grouped by the subsystem or pathway that their identifiers have in BiGG, VMH, KEGG or MetaCyc, so a group may be only a fragment of its pathway.

1. biotin-carboxyl-carrier-protein:carbon-dioxide ligase (ADP-forming) (rxn06672_c0), EC 6.3.4.14
   ATP + H2CO3 + Holo-[carboxylase] ⇌ ADP + Phosphate + H+ + Carboxybiotin-carboxyl-carrier protein  (cytosol)
   Genes: JI75_RS06790 and JI75_RS08240 and JI75_RS06785

2. [Acyl-carrier-protein] acetyltransferase (rxn05458_c0)
   CoA + H+ + hexadecanoyl-acp ⇌ Palmitoyl-CoA + ACP  (cytosol)
   Genes: JI75_RS05140

3. Malonyl-CoA:[acyl-carrier-protein] S-malonyltransferase (rxn05465_c0), EC 2.3.1.39, 2.3.1.85, 2.3.1.86
   H+ + Malonyl-CoA + ACP ⇌ CoA + Malonyl-acyl-carrierprotein-  (cytosol)
   Genes: JI75_RS05140

4. butyryl-[acyl-carrier protein]:malonyl-[acyl-carrier-protein] C-acyltransferase (decarboxylating) (rxn05346_c0), EC 2.3.1.179, 2.3.1.180, 2.3.1.41
   Butyryl-ACP + Malonyl-acyl-carrierprotein- → CO2 + 3-Oxohexanoyl-[acp] + ACP  (cytosol)
   Genes: JI75_RS05130 and JI75_RS05160

5. (3R)-3-Hydroxyhexanoyl-[acyl-carrier-protein]:NADP+ oxidoreductase (rxn05337_c0), EC 1.1.1.100, 2.3.1.85, 2.3.1.86
   NADP + D-3-Hydroxyhexanoyl-[acp] ⇌ NADPH + 3-Oxohexanoyl-[acp]  (cytosol)
   Genes: JI75_RS04900 and JI75_RS06715 and JI75_RS05135

6. acetyl-CoA:[acyl-carrier-protein] S-acetyltransferase (rxn05349_c0), EC 2.3.1.179, 2.3.1.180, 2.3.1.38
   Acetyl-CoA + ACP ⇌ CoA + Acetyl-ACP  (cytosol)
   Genes: JI75_RS05130 and JI75_RS05160

7. Acyl-[acyl-carrier-protein]:malonyl-[acyl-carrier-protein] C-acyltransferase (decarboxylating) (rxn05347_c0), EC 2.3.1.179, 2.3.1.180, 2.3.1.41
   Malonyl-acyl-carrierprotein- + Acetyl-ACP → CO2 + Acetoacetyl-ACP + ACP  (cytosol)
   Genes: JI75_RS05130 and JI75_RS05160

8. (3R)-3-Hydroxybutanoyl-[acyl-carrier protein]:NADP+ oxidoreductase (rxn05339_c0), EC 1.1.1.100, 2.3.1.85, 2.3.1.86
   NADP + (R)-3-Hydroxybutanoyl-[acyl-carrier protein] ⇌ NADPH + Acetoacetyl-ACP  (cytosol)
   Genes: JI75_RS04900 and JI75_RS06715 and JI75_RS05135

9. fatty-acyl-ACP synthase (n-C14:0ACP), mitochondrial (rxn09436_c0)
   H2O + 2 NADP + CO2 + Myristoyl-ACP + ACP → 2 NADPH + 2 H+ + Dodecanoyl-ACP + Malonyl-acyl-carrierprotein-  (cytosol)

10. dodecanoyl-[acyl-carrier-protein]:malonyl-[acyl-carrier-protein] C-acyltransferase (decarboxylating) (rxn05345_c0), EC 2.3.1.179, 2.3.1.180, 2.3.1.41
   Dodecanoyl-ACP + Malonyl-acyl-carrierprotein- → CO2 + 3-oxotetradecanoyl-acp + ACP  (cytosol)
   Genes: JI75_RS05130 and JI75_RS05160

11. (3R)-3-Hydroxytetradecanoyl-[acyl-carrier-protein]:NADP+ oxidoreductase (rxn05342_c0), EC 1.1.1.100, 2.3.1.85, 2.3.1.86
   NADP + HMA ⇌ NADPH + 3-oxotetradecanoyl-acp  (cytosol)
   Genes: JI75_RS04900 and JI75_RS06715 and JI75_RS05135

12. hexanoyl-[acyl-carrier protein]:malonyl-[acyl-carrier-protein] C-acyltransferase (decarboxylating) (rxn05350_c0), EC 2.3.1.179, 2.3.1.180, 2.3.1.41
   H+ + Hexanoyl-ACP + Malonyl-acyl-carrierprotein- → CO2 + 3-oxooctanoyl-acp + ACP  (cytosol)
   Genes: JI75_RS05130 and JI75_RS05160

13. (3R)-3-Hydroxyoctanoyl-[acyl-carrier-protein]:NADP+ oxidoreductase (rxn05341_c0), EC 1.1.1.100, 2.3.1.85, 2.3.1.86
   NADP + (R)-3-Hydroxyoctanoyl-[acyl-carrier protein] ⇌ NADPH + H+ + 3-oxooctanoyl-acp  (cytosol)
   Genes: JI75_RS05135 and JI75_RS06715 and JI75_RS04900

14. Decanoyl-[acyl-carrier protein]:malonyl-[acyl-carrier-protein] C-acyltransferase (decarboxylating) (rxn05348_c0), EC 2.3.1.179, 2.3.1.180, 2.3.1.41
   Decanoyl-ACP + Malonyl-acyl-carrierprotein- → CO2 + 3-oxododecanoyl-acp + ACP  (cytosol)
   Genes: JI75_RS05130 and JI75_RS05160

15. (3R)-3-Hydroxydodecanoyl-[acyl-carrier-protein]:NADP+ oxidoreductase (rxn05340_c0), EC 1.1.1.100, 2.3.1.85, 2.3.1.86
   NADP + D-3-Hydroxydodecanoyl-[acp] ⇌ NADPH + 3-oxododecanoyl-acp  (cytosol)
   Genes: JI75_RS04900 and JI75_RS06715 and JI75_RS05135

16. Tetradecanoyl-[acyl-carrier protein]:malonyl-[acyl-carrier-protein] C-acyltransferase (decarboxylating) (rxn05344_c0), EC 2.3.1.179, 2.3.1.180, 2.3.1.41
   Myristoyl-ACP + Malonyl-acyl-carrierprotein- → CO2 + 3-oxohexadecanoyl-acp + ACP  (cytosol)
   Genes: JI75_RS05130 and JI75_RS05160

17. (3R)-3-Hydroxypalmitoyl-[acyl-carrier-protein]:NADP+ oxidoreductase (rxn05336_c0), EC 1.1.1.100, 2.3.1.85, 2.3.1.86
   NADP + R-3-hydroxypalmitoyl-acyl-carrierprotein- ⇌ NADPH + 3-oxohexadecanoyl-acp  (cytosol)
   Genes: JI75_RS05135 and JI75_RS06715 and JI75_RS04900

18. Octanoyl-[acyl-carrier protein]:malonyl-[acyl-carrier-protein] C-acyltransferase (decarboxylating) (rxn05343_c0), EC 2.3.1.179, 2.3.1.180, 2.3.1.41
   Octanoyl-ACP + Malonyl-acyl-carrierprotein- → CO2 + 3-oxodecanoyl-acp + ACP  (cytosol)
   Genes: JI75_RS05130 and JI75_RS05160

19. (3R)-3-Hydroxydecanoyl-[acyl-carrier-protein]:NADP+ oxidoreductase (rxn05338_c0), EC 1.1.1.100, 2.3.1.85, 2.3.1.86
   NADP + (R)-3-Hydroxydecanoyl-[acyl-carrier protein] ⇌ NADPH + H+ + 3-oxodecanoyl-acp  (cytosol)
   Genes: JI75_RS05135 and JI75_RS06715 and JI75_RS04900

20. fatty-acid--CoA ligase (hexadecenoate), peroxisomal (rxn09450_c0)
   ATP + CoA + hexadecenoate → PPi + AMP + Hexadecenoyl-CoA  (cytosol)
   Genes: JI75_RS00205 and JI75_RS07550 and JI75_RS06740

21. Palmitate:CoA ligase (AMP-forming) (rxn00947_c0), EC 6.2.1.3
   ATP + CoA + Palmitate → PPi + AMP + H+ + Palmitoyl-CoA  (cytosol)
   Genes: JI75_RS06740 and JI75_RS07550 and JI75_RS00205

Genes: JI75_RS05130, JI75_RS05160, JI75_RS06790, JI75_RS08240, JI75_RS06785, JI75_RS05140, JI75_RS05135, JI75_RS06715, JI75_RS04900, JI75_RS00205, JI75_RS07550, JI75_RS06740